Organism: Chara braunii
Source: MapMan bin assignment (PLAZA 5.0)

Genes assigned to this bin (1):
- CBR_g11910

MapMan bin: External stimuli response > light > red/far red light > PHY-A translocation regulator (FHY1/FHL)
Identifier: 26.1.1.2
Parent bin: External stimuli response > light > red/far red light
